EMBL GEMs Psychroserpens mesophilus JCM 13413: 4 hydroxyphenylacetate catabolism
Organism: Psychroserpens mesophilus JCM 13413
7 reactions and 2 genes.
The model file names no subsystems; reactions are grouped by the subsystem or pathway that their identifiers have in BiGG, VMH, KEGG or MetaCyc, so a group may be only a fragment of its pathway.

- H+ + NADH + O2 + 4-Hydroxyphenylacetate -> H2O + NAD+ + 3-4-Dihydroxyphenylacetate in the cytosol. 4 hydroxyphenylacetate 3 monooxygenase nadh (EC 1.14.14.9), no gene assigned.
- O2 + 3-4-Dihydroxyphenylacetate -> H+ + 2-Hydroxy-5-carboxymethylmuconate-Semialdehyde in the cytosol. 3 4 dihydroxyphenylacetate 2 3 dioxygenase (EC 1.13.11.15), no gene assigned.
- H2O + NAD+ + 2-Hydroxy-5-carboxymethylmuconate-Semialdehyde -> 2 H+ + NADH + 5-Carboxymethyl-2-hydroxymuconate in the cytosol. 4 carboxy 2 hydroxymuconate 6 semialdehyde dehydrogenase (EC 1.2.1.60), encoded by WP_040248319.1.
- 5-Carboxymethyl-2-hydroxymuconate -> 5-Carboxy-2-oxohept-3-enedioate in the cytosol. 5 carboxymethyl 2 hydroxymuconate delta isomerase (EC 5.3.3.10), no gene assigned.
- H+ + 5-Carboxy-2-oxohept-3-enedioate -> CO2 + 2-Hydroxyhepta-2-4-dienedioate in the cytosol. 5 carboxy 2 oxohept 3 enedioate decarboxylation, encoded by WP_040251687.1.
- H2O + 2-Hydroxyhepta-2-4-dienedioate -> 4-Hydroxy-2-ketopimelate in the cytosol. 2hh24dd hydratase, no gene assigned.
- 4-Hydroxy-2-ketopimelate -> Pyruvate + Succinic semialdehyde in the cytosol. 4h2kpi Lyase (EC 4.1.2.52), no gene assigned.